Vesicle trafficking > Golgi-ER retrograde trafficking > Coat protein I (COPI) coatomer machinery > coat protein complex > cargo adaptor F-subcomplex > subunit zeta
Allium sativum, MapMan bin assignment (PLAZA 5.0)

Identifier: 22.2.1.1.4.4
Parent bin: Vesicle trafficking > Golgi-ER retrograde trafficking > Coat protein I (COPI) coatomer machinery > coat protein complex > cargo adaptor F-subcomplex

Genes assigned to this bin (7):
Asa0G01382, Asa0G03675, Asa2G06342, Asa4G03788, Asa5G05547, Asa7G00829, Asa7G04285
